One subsystem of EMBL GEMs Anaerorhabdus furcosa ATCC 25662, a genome-scale metabolic model of Anaerorhabdus furcosa ATCC 25662: 43 reactions and 7 genes.
The model file names no subsystems; reactions are grouped by the subsystem or pathway that their identifiers have in BiGG, VMH, KEGG or MetaCyc, so a group may be only a fragment of its pathway.

1. 2-acyl-glycerophospho-ethanolamine acyltransferase (n-C14:1)
   2-Acyl-sn-glycero-3-phosphoethanolamine (n-C14:1) + ATP + Tetradecenoate (n-C14:1) -> AMP + Phosphatidylethanolamine (ditetradec-7-enoyl, n-C14:1) + Diphosphate  (cytosol)

2. Acyl-(acyl carrier protein):phosphate acyltransferase (C12:0)
   Dodecanoyl-ACP (n-C12:0ACP) + H+ + Phosphate -> Acyl carrier protein + Dodecanoly-phosphate (n-C12:0)  (cytosol)

3. Acyl-phosphate:glycerol-3-phosphate acyltransferase (C12:0)
   Dodecanoly-phosphate (n-C12:0) + Glycerol 3-phosphate -> 1-dodecanoyl-sn-glycerol 3-phosphate + H+ + Phosphate  (cytosol)
   Genes: WP_078712059.1

4. 1-tetradecanoyl-sn-glycerol 3-phosphate O-acyltransferase (n-C12:0), EC 2.3.1.51
   1-dodecanoyl-sn-glycerol 3-phosphate + Dodecanoyl-ACP (n-C12:0ACP) -> Acyl carrier protein + 1,2-didodecanoyl-sn-glycerol 3-phosphate  (cytosol)
   Genes: WP_078711054.1

5. Acyl-(acyl carrier protein):phosphate acyltransferase (C14:0)
   H+ + Myristoyl-ACP (n-C14:0ACP) + Phosphate -> Acyl carrier protein + Tetradecanoyl-phosphate (n-C14:0)  (cytosol)

6. Acyl-phosphate:glycerol-3-phosphate acyltransferase (C14:0)
   Glycerol 3-phosphate + Tetradecanoyl-phosphate (n-C14:0) -> 1-tetradecanoyl-sn-glycerol 3-phosphate + H+ + Phosphate  (cytosol)
   Genes: WP_078712059.1

7. 1-tetradecanoyl-sn-glycerol 3-phosphate O-acyltransferase (n-C14:0), EC 2.3.1.51
   1-tetradecanoyl-sn-glycerol 3-phosphate + Myristoyl-ACP (n-C14:0ACP) -> Acyl carrier protein + 1,2-ditetradecanoyl-sn-glycerol 3-phosphate  (cytosol)
   Genes: WP_078711054.1

8. Lysophospholipase L2 (2-acylglycerophosphotidate, n-C12:0), EC 3.1.1.5
   2-dodecanoyl-sn-glycerol 3-phosphate + H2O -> Dodecanoate (n-C12:0) + Glycerol 3-phosphate + 2 H+  (cytosol)

9. 2-acyl-glycerophospho-ethanolamine acyltransferase (n-C12:0)
   2-Acyl-sn-glycero-3-phosphoethanolamine (n-C12:0) + ATP + Dodecanoate (n-C12:0) -> AMP + Phosphatidylethanolamine (didodecanoyl, n-C12:0) + Diphosphate  (cytosol)

10. Glycerol-3-phosphate acyltransferase (C16:0), EC 2.3.1.15
   Glycerol 3-phosphate + Palmitoyl-ACP (n-C16:0ACP) -> 1-hexadecanoyl-sn-glycerol 3-phosphate + Acyl carrier protein  (cytosol)
   Genes: WP_078712059.1

11. 1-hexadecanoyl-sn-glycerol 3-phosphate O-acyltransferase (n-C16:0), EC 2.3.1.51
   1-hexadecanoyl-sn-glycerol 3-phosphate + Palmitoyl-ACP (n-C16:0ACP) -> Acyl carrier protein + 1,2-dihexadecanoyl-sn-glycerol 3-phosphate  (cytosol)
   Genes: WP_078711054.1

12. Glycerol-3-phosphate acyltransferase (C16:1), EC 2.3.1.15
   Glycerol 3-phosphate + Cis-hexadec-9-enoyl-[acyl-carrier protein] (n-C16:1) -> 1-hexadec-9-enoyl-sn-glycerol 3-phosphate + Acyl carrier protein  (cytosol)
   Genes: WP_078712059.1

13. 1-hexadec-7-enoyl-sn-glycerol 3-phosphate O-acyltransferase (n-C16:1), EC 2.3.1.51
   1-hexadec-9-enoyl-sn-glycerol 3-phosphate + Cis-hexadec-9-enoyl-[acyl-carrier protein] (n-C16:1) -> Acyl carrier protein + 1,2-dihexadec-9-enoyl-sn-glycerol 3-phosphate  (cytosol)
   Genes: WP_078711054.1

14. CDP-diacylglycerol synthetase (n-C16:1), EC 2.7.7.41
   CTP + H+ + 1,2-dihexadec-9-enoyl-sn-glycerol 3-phosphate -> CDP-1,2-dihexadec-9-enoylglycerol + Diphosphate  (cytosol)
   Genes: WP_078711123.1 or WP_078712237.1

15. Phosphatidylserine syntase (n-C16:1), EC 2.7.8.8
   CDP-1,2-dihexadec-9-enoylglycerol + L-Serine -> CMP + H+ + Phosphatidylserine (dihexadec-9-enoyl, n-C16:1)  (cytosol)

16. Phosphatidylserine decarboxylase (n-C16:1), EC 4.1.1.65
   H+ + Phosphatidylserine (dihexadec-9-enoyl, n-C16:1) -> CO2 + Phosphatidylethanolamine (dihexadec-9enoyl, n-C16:1)  (cytosol)

17. Glycerol-3-phosphate acyltransferase (C18:0), EC 2.3.1.15
   Glycerol 3-phosphate + Octadecanoyl-ACP (n-C18:0ACP) -> 1-octadecanoyl-sn-glycerol 3-phosphate + Acyl carrier protein  (cytosol)
   Genes: WP_078712059.1

18. 1-octadecanoyl-sn-glycerol 3-phosphate O-acyltransferase (n-C18:0), EC 2.3.1.51
   1-octadecanoyl-sn-glycerol 3-phosphate + Octadecanoyl-ACP (n-C18:0ACP) -> Acyl carrier protein + 1,2-dioctadecanoyl-sn-glycerol 3-phosphate  (cytosol)
   Genes: WP_078711054.1

19. Glycerol-3-phosphate acyltransferase (C18:1), EC 2.3.1.15
   Glycerol 3-phosphate + Cis-octadec-11-enoyl-[acyl-carrier protein] (n-C18:1) -> 1-octadec-11-enoyl-sn-glycerol 3-phosphate + Acyl carrier protein  (cytosol)
   Genes: WP_078712059.1

20. 1-octadec-7-enoyl-sn-glycerol 3-phosphate O-acyltransferase (n-C18:1), EC 2.3.1.51
   1-octadec-11-enoyl-sn-glycerol 3-phosphate + Cis-octadec-11-enoyl-[acyl-carrier protein] (n-C18:1) -> Acyl carrier protein + 1,2-dioctadec-11-enoyl-sn-glycerol 3-phosphate  (cytosol)
   Genes: WP_078711054.1

21. Glycerol-3-phosphate dehydrogenase (NAD), EC 1.1.1.94
   Glycerol 3-phosphate + Nicotinamide adenine dinucleotide <-> Dihydroxyacetone phosphate + H+ + Nicotinamide adenine dinucleotide - reduced  (cytosol)
   Genes: WP_078712072.1 or WP_078712335.1

22. Lysophospholipase L2 (2-acylglycerophosphotidate, n-C14:0), EC 3.1.1.5
   2-tetradecanoyl-sn-glycerol 3-phosphate + H2O -> Glycerol 3-phosphate + 2 H+ + Tetradecanoate (n-C14:0)  (cytosol)

23. 2-acyl-glycerophospho-ethanolamine acyltransferase (n-C14:0)
   2-Acyl-sn-glycero-3-phosphoethanolamine (n-C14:0) + ATP + Tetradecanoate (n-C14:0) -> AMP + Phosphatidylethanolamine (ditetradecanoyl, n-C14:0) + Diphosphate  (cytosol)

24. Lysophospholipase L2 (2-acylglycerophosphotidate, n-C16:0), EC 3.1.1.5
   2-hexadecanoyl-sn-glycerol 3-phosphate + H2O -> Glycerol 3-phosphate + 2 H+ + Hexadecanoate (n-C16:0)  (cytosol)

25. 2-acyl-glycerophospho-ethanolamine acyltransferase (n-C16:0), EC 2.3.1.40
   2-Acyl-sn-glycero-3-phosphoethanolamine (n-C16:0) + ATP + Hexadecanoate (n-C16:0) -> AMP + Phosphatidylethanolamine (dihexadecanoyl, n-C16:0) + Diphosphate  (cytosol)

26. Lysophospholipase L2 (2-acylglycerophosphotidate, n-C18:0), EC 3.1.1.5
   2-octadecanoyl-sn-glycerol 3-phosphate + H2O -> Glycerol 3-phosphate + 2 H+ + Octadecanoate (n-C18:0)  (cytosol)

27. 2-acyl-glycerophospho-ethanolamine acyltransferase (n-C18:0), EC 2.3.1.40
   2-Acyl-sn-glycero-3-phosphoethanolamine (n-C18:0) + ATP + Octadecanoate (n-C18:0) -> AMP + Phosphatidylethanolamine (dioctadecanoyl, n-C18:0) + Diphosphate  (cytosol)

28. Lysophospholipase L2 (2-acylglycerophosphotidate, n-C18:1)
   2-octadec-11-enoyl-sn-glycerol 3-phosphate + H2O -> Glycerol 3-phosphate + 2 H+ + Octadecenoate (n-C18:1)  (cytosol)

29. 2-acyl-glycerophospho-ethanolamine acyltransferase (n-C18:1)
   2-Acyl-sn-glycero-3-phosphoethanolamine (n-C18:1) + ATP + Octadecenoate (n-C18:1) -> AMP + Phosphatidylethanolamine (dioctadec-11-enoyl, n-C18:1) + Diphosphate  (cytosol)

30. Lysophospholipase L2 (2-acylglycerophosphoethanolamine, n-C16:1)
   2-Acyl-sn-glycero-3-phosphoethanolamine (n-C16:1) + H2O -> Sn-Glycero-3-phosphoethanolamine + H+ + Hexadecenoate (n-C16:1)  (cytosol)

31. Glycerophosphodiester phosphodiesterase (Glycerophosphoethanolamine), EC 3.1.4.46
   Sn-Glycero-3-phosphoethanolamine + H2O -> Ethanolamine + Glycerol 3-phosphate + H+  (cytosol)
   Genes: WP_078711068.1

32. Phospholipase A1 (phosphatidate, n-C12:0) (periplasm), EC 3.1.1.32
   H2O + 1,2-didodecanoyl-sn-glycerol 3-phosphate -> 2-dodecanoyl-sn-glycerol 3-phosphate + Dodecanoate (n-C12:0)  (periplasm)

33. Phospholipase A1 (phosphatidate, n-C14:0) (periplasm), EC 3.1.1.32
   H2O + 1,2-ditetradecanoyl-sn-glycerol 3-phosphate -> 2-tetradecanoyl-sn-glycerol 3-phosphate + Tetradecanoate (n-C14:0)  (periplasm)

34. Phospholipase A1 (phosphatidate, n-C16:0) (periplasm), EC 3.1.1.32
   H2O + 1,2-dihexadecanoyl-sn-glycerol 3-phosphate -> 2-hexadecanoyl-sn-glycerol 3-phosphate + Hexadecanoate (n-C16:0)  (periplasm)

35. Phospholipase A1 (phosphatidate, n-C18:0) (periplasm), EC 3.1.1.32
   H2O + 1,2-dioctadecanoyl-sn-glycerol 3-phosphate -> 2-octadecanoyl-sn-glycerol 3-phosphate + Octadecanoate (n-C18:0)  (periplasm)

36. Phospholipase A1 (phosphatidate, n-C18:1) (periplasm)
   H2O + 1,2-dioctadec-11-enoyl-sn-glycerol 3-phosphate -> 2-octadec-11-enoyl-sn-glycerol 3-phosphate + Octadecenoate (n-C18:1)  (periplasm)

37. Phospholipase A1 (phosphatidylethanolamine, n-C12:0) (periplasm)
   H2O + Phosphatidylethanolamine (didodecanoyl, n-C12:0) -> 2-Acyl-sn-glycero-3-phosphoethanolamine (n-C12:0) + Dodecanoate (n-C12:0) + H+  (periplasm)

38. Phospholipase A1 (phosphatidylethanolamine, n-C14:0) (periplasm)
   H2O + Phosphatidylethanolamine (ditetradecanoyl, n-C14:0) -> 2-Acyl-sn-glycero-3-phosphoethanolamine (n-C14:0) + H+ + Tetradecanoate (n-C14:0)  (periplasm)

39. Phospholipase A1 (phosphatidylethanolamine, n-C14:1) (periplasm)
   H2O + Phosphatidylethanolamine (ditetradec-7-enoyl, n-C14:1) -> 2-Acyl-sn-glycero-3-phosphoethanolamine (n-C14:1) + H+ + Tetradecenoate (n-C14:1)  (periplasm)

40. Phospholipase A1 (phosphatidylethanolamine, n-C16:0) (periplasm), EC 3.1.1.32
   H2O + Phosphatidylethanolamine (dihexadecanoyl, n-C16:0) -> 2-Acyl-sn-glycero-3-phosphoethanolamine (n-C16:0) + H+ + Hexadecanoate (n-C16:0)  (periplasm)

41. Phospholipase A1 (phosphatidylethanolamine, n-C16:1) (periplasm)
   H2O + Phosphatidylethanolamine (dihexadec-9enoyl, n-C16:1) -> 2-Acyl-sn-glycero-3-phosphoethanolamine (n-C16:1) + H+ + Hexadecenoate (n-C16:1)  (periplasm)

42. Phospholipase A1 (phosphatidylethanolamine, n-C18:0) (periplasm), EC 3.1.1.32
   H2O + Phosphatidylethanolamine (dioctadecanoyl, n-C18:0) -> 2-Acyl-sn-glycero-3-phosphoethanolamine (n-C18:0) + H+ + Octadecanoate (n-C18:0)  (periplasm)

43. Phospholipase A1 (phosphatidylethanolamine, n-C18:1) (periplasm)
   H2O + Phosphatidylethanolamine (dioctadec-11-enoyl, n-C18:1) -> 2-Acyl-sn-glycero-3-phosphoethanolamine (n-C18:1) + H+ + Octadecenoate (n-C18:1)  (periplasm)

Genes: WP_078711054.1, WP_078712059.1, WP_078711123.1, WP_078712237.1, WP_078712072.1, WP_078712335.1, WP_078711068.1

Subsystem: Glycerophospholipid metabolism